Organism: Rattus norvegicus

Receptors in cell-cell communication lists:
1. Egfr: listed by ConnectomeDB2025; inferred from the human pair; PMID 10085134, 2466334

Ligand: Areg
Protein name: Amphiregulin